Lipopolysaccharide biosynthesis in Salinimicrobium sediminis

Class: Bacterial outer membrane biogenesis. Proteins placed by automatic annotation (unreviewed entries).

Member: 3-deoxy-8-phosphooctulonate synthase (EC 2.5.1.55). Genes: SAMN06296241_2514 (A0A285X944)
  D-arabinose 5-phosphate + phosphoenolpyruvate + H2O = 3-deoxy-alpha-D-manno-2-octulosonate-8-phosphate + phosphate [RHEA:14053]
